Organism: Homo sapiens
Evidence: text mining, prediction, high-throughput screens or automatic expansion of pathway diagrams; not curated as such by hand

Text-mined or predicted regulation:
- ATM (Serine-protein kinase ATM) acts on [this gene product] [NetworKIN; PMID 17570479]
- CDK1 (Cyclin-dependent kinase 1) acts on [this gene product] [NetworKIN; PMID 17570479]
- PRKCB (Protein kinase C beta type) acts on [this gene product] [NetworKIN; PMID 17570479]
- CLOCK (Circadian locomoter output cycles protein kaput) induces transcription of [this gene product] [ExTRI; PMID 14563928, 16006522]
- E2F4 (Transcription factor E2F4) regulates transcription of [this gene product] [HTRIdb, PAZAR, DoRothEA confidence D; PMID 17531812]
- STAT1 (Signal transducer and activator of transcription 1-alpha/beta) regulates transcription of [this gene product] [PAZAR, DoRothEA confidence D; PMID 17558387]
- Transcription factors without a cited paper, each regulates transcription of [this gene product]: AHR, ARNT, BMAL1, CDX2, FOXA2, GATA2, HIF1A, HOXB13, MAFB, NME2, NR3C1, PAX8, PCGF2, PDX1, POU2F2, POU4F2, SOX11, ZNF143, ZNF92, ZZZ3 [ReMap, DoRothEA confidence D]; CEBPA [HOCOMOCO, PAZAR, DoRothEA confidence C]; CEBPB [HOCOMOCO, ReMap, DoRothEA confidence C]; CTCF, EGR1, GATA3, PRDM14, SOX2, SPI1, TAL1, TFAP2C [PAZAR, DoRothEA confidence D]; FOXA1 [PAZAR, ReMap, DoRothEA confidence B]; HNF4A [HOCOMOCO, JASPAR, PAZAR, DoRothEA confidence C]; XBP1 [JASPAR, ReMap, DoRothEA confidence C]
- Phosphorylation at Thr219 by CDK1 [KEA; PMID 17570479]
- Phosphorylation at Ser514 by ATM [KEA; PMID 17570479]; PRKDC [KEA; PMID 17570479]
- Phosphorylation at Ser533 by PRKCB [KEA; PMID 17570479]
- Phosphorylation at Ser534 by PRKCB [KEA; PMID 17570479]

Target: CACNB2
Identifier: Q08289
Protein name: Voltage-dependent L-type calcium channel subunit beta-2